# Vesicle trafficking > post-Golgi trafficking > vesicle tethering > RAB5-RAB7-dependent pathway > RAB5 plant-specific effector (PUF2)

Organism: Saccharum spontaneum
Source: MapMan bin assignment (PLAZA 5.0)

Genes assigned to this bin (2):
- Sspon.02G0018960-1A
- Sspon.02G0018960-3D

Identifier: 22.3.4.5.4
Parent bin: Vesicle trafficking > post-Golgi trafficking > vesicle tethering > RAB5-RAB7-dependent pathway
